Oxidative phosphorylation in Paenibacillus etheri

Class: Energy metabolism. Proteins placed by automatic annotation (unreviewed entries).

Member: cytochrome-c oxidase (EC 7.1.1.9). Genes: UQ64_02375 (A0A0W1AQI9)
  4 Fe(II)-[cytochrome c] + O2 + 8 H(+)(in) = 4 Fe(III)-[cytochrome c] + 2 H2O + 4 H(+)(out) [RHEA:11436]
Member: cytochrome-c oxidase (EC 7.1.1.9). Genes: UQ64_22070 (A0A0W1AUX3)
  4 Fe(II)-[cytochrome c] + O2 + 8 H(+)(in) = 4 Fe(III)-[cytochrome c] + 2 H2O + 4 H(+)(out) [RHEA:11436]
  2 a quinol + O2 = 2 a quinone + 2 H2O [RHEA:55376]
